L-lysine biosynthesis via DAP pathway in Gossypium darwinii

Class: Amino-acid biosynthesis. Proteins placed by automatic annotation (unreviewed entries).

Sub-pathway: (S)-tetrahydrodipicolinate from L-aspartate
Step 1 of 4: aspartate kinase (EC 2.7.2.4). Genes: ES288_D09G000700v1 (A0A5D2B9G0), ES288_D07G283600v1 (A0A5D2C1A9), ES288_A09G001900v1 (A0A5D2F3S2), ES288_A07G272500v1 (A0A5D2G228)
  L-aspartate + ATP = 4-phospho-L-aspartate + ADP [RHEA:23776]
Step 1 of 4: aspartate kinase (EC 2.7.2.4); homoserine dehydrogenase (EC 1.1.1.3). Genes: ES288_D08G287900v1 (A0A5D2BPB2), ES288_A08G273600v1 (A0A5D2FPR8)
  L-aspartate + ATP = 4-phospho-L-aspartate + ADP [RHEA:23776]
  L-homoserine + NADP(+) = L-aspartate 4-semialdehyde + NADPH + H(+) [RHEA:15761]
Step 2 of 4: aspartate-semialdehyde dehydrogenase (EC 1.2.1.11). Genes: ES288_D13G030500v1 (A0A5D1ZXB2), ES288_D12G185700v1 (A0A5D2A9I8), ES288_A13G026400v1 (A0A5D2DVR0), ES288_A12G179600v1 (A0A5D2EBA1)
  L-aspartate 4-semialdehyde + phosphate + NADP(+) = 4-phospho-L-aspartate + NADPH + H(+) [RHEA:24284]
Step 3 of 4: 4-hydroxy-tetrahydrodipicolinate synthase (EC 4.3.3.7). Genes: ES288_D12G122800v1 (A0A5D2A7E9), ES288_D08G176900v1 (A0A5D2BP54), ES288_A12G117900v1 (A0A5D2E976), ES288_A08G157500v1 (A0A5D2FM89)
  L-aspartate 4-semialdehyde + pyruvate = (2S,4S)-4-hydroxy-2,3,4,5-tetrahydrodipicolinate + H2O + H(+) [RHEA:34171]

Sub-pathway: DL-2,6-diaminopimelate from LL-2,6-diaminopimelate
Step 1 of 1: diaminopimelate epimerase (EC 5.1.1.7). Genes: ES288_D04G145800v1 (A0A5D2D0C0), ES288_A04G111000v1 (A0A5D2GVJ1)
  (2S,6S)-2,6-diaminopimelate = meso-2,6-diaminopimelate [RHEA:15393]
